Organism: Luteimonas salinisoli. Proteins placed by automatic annotation (unreviewed entries).

Sub-pathway: L-seryl-tRNA(Sec) from L-serine and tRNA(Sec)
Step 1 of 1: serine--tRNA ligase (EC 6.1.1.11). Genes: serS (H0E84_06560, A0A853JA42)
  tRNA(Ser) + L-serine + ATP = L-seryl-tRNA(Ser) + AMP + diphosphate + H(+) [RHEA:12292]
  tRNA(Sec) + L-serine + ATP = L-seryl-tRNA(Sec) + AMP + diphosphate + H(+) [RHEA:42580]

Pathway: selenocysteinyl-tRNA(Sec) biosynthesis (aminoacyl-trna biosynthesis) in Luteimonas salinisoli.
